A KEGG organism pathway
Organism: Photinus pyralis (common eastern firefly) (Eukaryotes > Animals > Insects > Coleoptera)
The steps and any description are KEGG's general ones. This genome's genes are matched to them by orthology.

## Reaction sequence 1
1) L-Leucine <=> 4-Methyl-2-oxopentanoate. L-Leucine + 2-Oxoglutarate <=> 4-Methyl-2-oxopentanoate + L-Glutamate (R01090, EC 2.6.1.42). Catalysed by branched-chain amino acid aminotransferase: Bcat (116166946).
2) 4-Methyl-2-oxopentanoate + Enzyme N6-(lipoyl)lysine => [Dihydrolipoyllysine-residue (2-methylpropanoyl)transferase] S-(3-methylbutanoyl)dihydrolipoyllysine. 4-Methyl-2-oxopentanoate + Thiamin diphosphate <=> 3-Methyl-1-hydroxybutyl-ThPP + CO2 (R07601, EC 1.2.4.4). Catalysed by 2-oxoisovalerate dehydrogenase E1 component subunit alpha: BckdhA (116164201); 2-oxoisovalerate dehydrogenase E1 component subunit beta: BckdhB (116167295). Then: 3-Methyl-1-hydroxybutyl-ThPP + Enzyme N6-(lipoyl)lysine <=> [Dihydrolipoyllysine-residue (2-methylpropanoyl)transferase] S-(3-methylbutanoyl)dihydrolipoyllysine + Thiamin diphosphate (R07602, EC 1.2.4.4). Catalysed by 2-oxoisovalerate dehydrogenase E1 component subunit alpha: BckdhA; 2-oxoisovalerate dehydrogenase E1 component subunit beta: BckdhB.
3) [Dihydrolipoyllysine-residue (2-methylpropanoyl)transferase] S-(3-methylbutanoyl)dihydrolipoyllysine => 3-Methylbutanoyl-CoA + Enzyme N6-(dihydrolipoyl)lysine. 3-Methylbutanoyl-CoA + Enzyme N6-(dihydrolipoyl)lysine <=> CoA + [Dihydrolipoyllysine-residue (2-methylpropanoyl)transferase] S-(3-methylbutanoyl)dihydrolipoyllysine (R04097, EC 2.3.1.168). Catalysed by 2-oxoisovalerate dehydrogenase E2 component (dihydrolipoyl transacylase): Dbct (116172011).
4) Enzyme N6-(dihydrolipoyl)lysine => Enzyme N6-(lipoyl)lysine. Enzyme N6-(dihydrolipoyl)lysine + NAD+ <=> Enzyme N6-(lipoyl)lysine + NADH + H+ (R07618, EC 1.8.1.4). Catalysed by dihydrolipoyl dehydrogenase: 116168556.
5) From the product of step 3: 3-Methylbutanoyl-CoA => 3-Methylcrotonyl-CoA. 3-Methylbutanoyl-CoA + FAD <=> 3-Methylcrotonyl-CoA + FADH2 (R04095, EC 1.3.8.4, 1.3.8.7). Catalysed by acyl-CoA dehydrogenase: Mcad (116181517), 116181518, 116181520; isovaleryl-CoA dehydrogenase: 116158861.
6) 3-Methylcrotonyl-CoA => 3-Methylglutaconyl-CoA. ATP + 3-Methylcrotonyl-CoA + HCO3- <=> ADP + Orthophosphate + 3-Methylglutaconyl-CoA (R04138, EC 6.4.1.4). Catalysed by 3-methylcrotonyl-CoA carboxylase alpha subunit: Mccc1 (116171411); 3-methylcrotonyl-CoA carboxylase beta subunit: Mccc2 (116178621).
7) 3-Methylglutaconyl-CoA <=> (S)-3-Hydroxy-3-methylglutaryl-CoA. (S)-3-Hydroxy-3-methylglutaryl-CoA <=> 3-Methylglutaconyl-CoA + H2O (R02085, EC 4.2.1.18). Catalysed by methylglutaconyl-CoA hydratase: 116177613, 116179652.
8) (S)-3-Hydroxy-3-methylglutaryl-CoA => Acetoacetate. (S)-3-Hydroxy-3-methylglutaryl-CoA <=> Acetyl-CoA + Acetoacetate (R01360, EC 4.1.3.4). Catalysed by hydroxymethylglutaryl-CoA lyase: 116166159.

## Further reactions
* 3-Methyl-2-oxobutanoic acid + Thiamin diphosphate => 2-Methyl-1-hydroxypropyl-ThPP. 3-Methyl-2-oxobutanoic acid + Thiamin diphosphate <=> 2-Methyl-1-hydroxypropyl-ThPP + CO2 (R07599, EC 1.2.4.4). Catalysed by 2-oxoisovalerate dehydrogenase E1 component subunit alpha: BckdhA; 2-oxoisovalerate dehydrogenase E1 component subunit beta: BckdhB.
* 2-Methyl-1-hydroxypropyl-ThPP + Enzyme N6-(lipoyl)lysine <=> [Dihydrolipoyllysine-residue (2-methylpropanoyl)transferase] S-(2-methylpropanoyl)dihydrolipoyllysine + Thiamin diphosphate (R07600, EC 1.2.4.4). Catalysed by 2-oxoisovalerate dehydrogenase E1 component subunit alpha: BckdhA; 2-oxoisovalerate dehydrogenase E1 component subunit beta: BckdhB.
* (S)-3-Methyl-2-oxopentanoic acid + Thiamin diphosphate => 2-Methyl-1-hydroxybutyl-ThPP. (S)-3-Methyl-2-oxopentanoic acid + Thiamin diphosphate <=> 2-Methyl-1-hydroxybutyl-ThPP + CO2 (R07603, EC 1.2.4.4). Catalysed by 2-oxoisovalerate dehydrogenase E1 component subunit alpha: BckdhA; 2-oxoisovalerate dehydrogenase E1 component subunit beta: BckdhB.
* Enzyme N6-(lipoyl)lysine + 2-Methyl-1-hydroxybutyl-ThPP => [Dihydrolipoyllysine-residue (2-methylpropanoyl)transferase] S-(2-methylbutanoyl)dihydrolipoyllysine + Thiamin diphosphate. 2-Methyl-1-hydroxybutyl-ThPP + Enzyme N6-(lipoyl)lysine <=> [Dihydrolipoyllysine-residue (2-methylpropanoyl)transferase] S-(2-methylbutanoyl)dihydrolipoyllysine + Thiamin diphosphate (R07604, EC 1.2.4.4). Catalysed by 2-oxoisovalerate dehydrogenase E1 component subunit alpha: BckdhA; 2-oxoisovalerate dehydrogenase E1 component subunit beta: BckdhB.
* [Dihydrolipoyllysine-residue (2-methylpropanoyl)transferase] S-(2-methylbutanoyl)dihydrolipoyllysine => (S)-2-Methylbutanoyl-CoA + Enzyme N6-(dihydrolipoyl)lysine. (S)-2-Methylbutanoyl-CoA + Enzyme N6-(dihydrolipoyl)lysine <=> CoA + [Dihydrolipoyllysine-residue (2-methylpropanoyl)transferase] S-(2-methylbutanoyl)dihydrolipoyllysine (R03174, EC 2.3.1.168). Catalysed by 2-oxoisovalerate dehydrogenase E2 component (dihydrolipoyl transacylase): Dbct.
* (S)-2-Methylbutanoyl-CoA => 2-Methylbut-2-enoyl-CoA. (S)-2-Methylbutanoyl-CoA + Acceptor <=> 2-Methylbut-2-enoyl-CoA + Reduced acceptor (R03172, EC 1.3.8.1, 1.3.8.5, 1.3.8.7). Catalysed by butyryl-CoA dehydrogenase: Arc42 (116176777), 116178758; acyl-CoA dehydrogenase: Mcad, 116181518, 116181520; short-chain 2-methylacyl-CoA dehydrogenase: 116163432, 116163438.
* 2-Methylbut-2-enoyl-CoA => (2S,3S)-3-Hydroxy-2-methylbutanoyl-CoA. (2S,3S)-3-Hydroxy-2-methylbutanoyl-CoA <=> 2-Methylbut-2-enoyl-CoA + H2O (R04204, EC 4.2.1.17). Catalysed by enoyl-CoA hydratase: Echs1 (116178873); enoyl-CoA hydratase / long-chain 3-hydroxyacyl-CoA dehydrogenase: Mtpalpha (116170876).
* (2S,3S)-3-Hydroxy-2-methylbutanoyl-CoA <=> 2-Methylacetoacetyl-CoA. (2S,3S)-3-Hydroxy-2-methylbutanoyl-CoA + NAD+ <=> 2-Methylacetoacetyl-CoA + NADH + H+ (R04203, EC 1.1.1.178, 1.1.1.35). Catalysed by 3-hydroxyacyl-CoA dehydrogenase: 116177691, 116177692; 3-hydroxyacyl-CoA dehydrogenase / 3-hydroxy-2-methylbutyryl-CoA dehydrogenase: scu (116180131).
* 2-Methylacetoacetyl-CoA => Propanoyl-CoA + Acetyl-CoA. Propanoyl-CoA + Acetyl-CoA <=> CoA + 2-Methylacetoacetyl-CoA (R00927, EC 2.3.1.16). Catalysed by acetyl-CoA acyltransferase 2: 116170798, 116170807; acetyl-CoA acyltransferase: Mtpbeta (116168318).
* Acetyl-CoA <=> Acetoacetyl-CoA. 2 Acetyl-CoA <=> CoA + Acetoacetyl-CoA (R00238, EC 2.3.1.16, 2.3.1.9). Catalysed by acetyl-CoA C-acetyltransferase: Acat2 (116159031), Acat1 (116162757); acetyl-CoA acyltransferase 2: 116170798, 116170807; acetyl-CoA acyltransferase: Mtpbeta.
* Acetyl-CoA + Acetoacetyl-CoA => (S)-3-Hydroxy-3-methylglutaryl-CoA. (S)-3-Hydroxy-3-methylglutaryl-CoA + CoA <=> Acetyl-CoA + H2O + Acetoacetyl-CoA (R01978, EC 2.3.3.10). Catalysed by hydroxymethylglutaryl-CoA synthase: 116160050, 116160051.
* [Dihydrolipoyllysine-residue (2-methylpropanoyl)transferase] S-(2-methylpropanoyl)dihydrolipoyllysine => 2-Methylpropanoyl-CoA + Enzyme N6-(dihydrolipoyl)lysine. 2-Methylpropanoyl-CoA + Enzyme N6-(dihydrolipoyl)lysine <=> CoA + [Dihydrolipoyllysine-residue (2-methylpropanoyl)transferase] S-(2-methylpropanoyl)dihydrolipoyllysine (R02662, EC 2.3.1.168). Catalysed by 2-oxoisovalerate dehydrogenase E2 component (dihydrolipoyl transacylase): Dbct.
* 2-Methylpropanoyl-CoA => 2-Methylprop-2-enoyl-CoA. 2-Methylpropanoyl-CoA + Acceptor <=> 2-Methylprop-2-enoyl-CoA + Reduced acceptor (R02661, EC 1.3.8.1, 1.3.8.5, 1.3.8.7). Catalysed by butyryl-CoA dehydrogenase: Arc42, 116178758; acyl-CoA dehydrogenase: Mcad, 116181518, 116181520; short-chain 2-methylacyl-CoA dehydrogenase: 116163432, 116163438.
* 2-Methylprop-2-enoyl-CoA => (S)-3-Hydroxyisobutyryl-CoA. 2-Methylprop-2-enoyl-CoA + H2O <=> (S)-3-Hydroxyisobutyryl-CoA (R04224, EC 4.2.1.17). Catalysed by enoyl-CoA hydratase: Echs1; enoyl-CoA hydratase / long-chain 3-hydroxyacyl-CoA dehydrogenase: Mtpalpha.
* (S)-3-Hydroxyisobutyryl-CoA => (S)-3-Hydroxyisobutyrate. (S)-3-Hydroxyisobutyryl-CoA + H2O <=> CoA + (S)-3-Hydroxyisobutyrate (R05064, EC 3.1.2.4). Catalysed by 3-hydroxyisobutyryl-CoA hydrolase: 116164389.
* (S)-3-Hydroxyisobutyrate <=> (S)-Methylmalonate semialdehyde. (S)-3-Hydroxyisobutyrate + NAD+ <=> (S)-Methylmalonate semialdehyde + NADH + H+ (R05066, EC 1.1.1.31). Catalysed by 3-hydroxyisobutyrate/3-hydroxypropionate dehydrogenase: 116160241, 116160242.
* (S)-Methylmalonate semialdehyde => Methylmalonate. (S)-Methylmalonate semialdehyde + NAD+ + H2O <=> Methylmalonate + NADH + H+ (R03869, EC 1.2.1.3). Catalysed by aldehyde dehydrogenase (NAD+): 116163096, 116163097, 116163346, 116163607, 116172287, 116172292, 116175058; aldehyde dehydrogenase family 7 member A1: Aldh7A1 (116163050).
* Methylmalonate => (R)-Methylmalonyl-CoA. Methylmalonate + CoA + ATP <=> (R)-Methylmalonyl-CoA + AMP + Diphosphate (R03383, EC 6.2.1.-). Catalysed by malonyl-CoA/methylmalonyl-CoA synthetase: 116169511, 116171268.
* 3-Methylcrotonyl-CoA <=> 3-Hydroxyisovaleryl-CoA. 3-Hydroxyisovaleryl-CoA <=> 3-Methylcrotonyl-CoA + H2O (R04137, EC 4.2.1.17). Catalysed by enoyl-CoA hydratase: Echs1; enoyl-CoA hydratase / long-chain 3-hydroxyacyl-CoA dehydrogenase: Mtpalpha.
* Acetoacetate <=> Acetoacetyl-CoA. Succinyl-CoA + Acetoacetate <=> Succinate + Acetoacetyl-CoA (R00410, EC 2.8.3.5). Catalysed by 3-oxoacid CoA-transferase: SCOT (116175677).
* L-Valine <=> 3-Methyl-2-oxobutanoic acid. L-Valine + 2-Oxoglutarate <=> 3-Methyl-2-oxobutanoic acid + L-Glutamate (R01214, EC 2.6.1.42). Catalysed by branched-chain amino acid aminotransferase: Bcat.
* (R)-3-Amino-2-methylpropanoate <=> 2-Methyl-3-oxopropanoate. (R)-3-Amino-2-methylpropanoate + Pyruvate <=> 2-Methyl-3-oxopropanoate + L-Alanine (R02050, EC 2.6.1.40). Catalysed by alanine-glyoxylate transaminase / (R)-3-amino-2-methylpropionate-pyruvate transaminase: 116175059.
* 2-Methyl-3-oxopropanoate => Propanoyl-CoA. 2-Methyl-3-oxopropanoate + CoA + NAD+ <=> Propanoyl-CoA + CO2 + NADH + H+ (R00922, EC 1.2.1.27). Catalysed by malonate-semialdehyde dehydrogenase (acetylating) / methylmalonate-semialdehyde dehydrogenase: 116168221, 116168536.
* L-Isoleucine <=> (S)-3-Methyl-2-oxopentanoic acid. L-Isoleucine + 2-Oxoglutarate <=> (S)-3-Methyl-2-oxopentanoic acid + L-Glutamate (R02199, EC 2.6.1.42). Catalysed by branched-chain amino acid aminotransferase: Bcat.
* L-3-Aminoisobutanoate <=> (S)-Methylmalonate semialdehyde. L-3-Aminoisobutanoate + 2-Oxoglutarate <=> (S)-Methylmalonate semialdehyde + L-Glutamate (R04188, EC 2.6.1.22). Catalysed by 4-aminobutyrate aminotransferase / (S)-3-amino-2-methylpropionate transaminase: 116176032.

## Compounds on the reference map, across all species
Acetyl-CoA; Thiamin diphosphate; Succinyl-CoA; Propanoyl-CoA; L-Leucine; 3-Methyl-2-oxobutanoic acid; Acetoacetate; L-Valine; 4-Methyl-2-oxopentanoate; Acetoacetyl-CoA; 2-Methyl-3-oxopropanoate; (S)-3-Hydroxy-3-methylglutaryl-CoA; L-Isoleucine; 2-Methylpropanoyl-CoA; (S)-3-Methyl-2-oxopentanoic acid; (S)-Methylmalonyl-CoA; (R)-3-Amino-2-methylpropanoate; (R)-Methylmalonyl-CoA; Methylmalonate; 3-Methylbutanoyl-CoA; 3-Methylcrotonyl-CoA; 3-Methylglutaconyl-CoA; L-3-Aminoisobutanoate; 2-Methylacetoacetyl-CoA; 2-Methylbut-2-enoyl-CoA; 2-Methylprop-2-enoyl-CoA; (2S,3S)-3-Hydroxy-2-methylbutanoyl-CoA; Branched chain fatty acid; 3-Hydroxyisovaleryl-CoA; (S)-3-Hydroxyisobutyryl-CoA; (S)-3-Hydroxyisobutyrate; (S)-Methylmalonate semialdehyde; Enzyme N6-(lipoyl)lysine; Enzyme N6-(dihydrolipoyl)lysine; 3-Methyl-1-hydroxybutyl-ThPP; [Dihydrolipoyllysine-residue (2-methylpropanoyl)transferase] S-(3-methylbutanoyl)dihydrolipoyllysine; 2-Methyl-1-hydroxypropyl-ThPP; [Dihydrolipoyllysine-residue (2-methylpropanoyl)transferase] S-(2-methylpropanoyl)dihydrolipoyllysine; 2-Methyl-1-hydroxybutyl-ThPP; [Dihydrolipoyllysine-residue (2-methylpropanoyl)transferase] S-(2-methylbutanoyl)dihydrolipoyllysine; (S)-2-Methylbutanoyl-CoA; 3-Hydroxyisovalerate

This pathway is Valine, leucine and isoleucine degradation - Photinus pyralis (common eastern firefly).
KEGG pathway ppyr00280
Class: Metabolism > Amino acid metabolism

## Modules complete in this genome
* Leucine degradation, leucine => acetoacetate + acetyl-CoA (M00036)

## Related pathways
* Citrate cycle (TCA cycle); Pyrimidine metabolism; Valine, leucine and isoleucine biosynthesis; Propanoate metabolism; Terpenoid backbone biosynthesis
